A KEGG organism pathway
Organism: Pleionea litopenaei (Prokaryotes > Bacteria > other Gammaproteobacteria > Pleionea)
Derived from the reference map by orthology, which does not show that the pathway is active here.

## Reaction sequence 1
(1) D-Ribulose 5-phosphate <=> D-Arabinose 5-phosphate. D-Arabinose 5-phosphate <=> D-Ribulose 5-phosphate (R01530, EC 5.3.1.13). Catalysed by arabinose-5-phosphate isomerase: Q9312_18085.
(2) D-Arabinose 5-phosphate => 3-Deoxy-D-manno-octulosonate 8-phosphate. 3-Deoxy-D-manno-octulosonate 8-phosphate + Orthophosphate <=> Phosphoenolpyruvate + D-Arabinose 5-phosphate + H2O (R03254, EC 2.5.1.55). Catalysed by 2-dehydro-3-deoxyphosphooctonate aldolase (KDO 8-P synthase): kdsA (Q9312_06385).
(3) 3-Deoxy-D-manno-octulosonate 8-phosphate => 3-Deoxy-D-manno-octulosonate. 3-Deoxy-D-manno-octulosonate 8-phosphate + H2O <=> 3-Deoxy-D-manno-octulosonate + Orthophosphate (R03350, EC 3.1.3.45). Catalysed by 3-deoxy-D-manno-octulosonate 8-phosphate phosphatase (KDO 8-P phosphatase): Q9312_18080.
(4) 3-Deoxy-D-manno-octulosonate => CMP-3-deoxy-D-manno-octulosonate. CTP + 3-Deoxy-D-manno-octulosonate <=> Diphosphate + CMP-3-deoxy-D-manno-octulosonate (R03351, EC 2.7.7.38). Catalysed by 3-deoxy-manno-octulosonate cytidylyltransferase (CMP-KDO synthetase): kdsB (Q9312_03780).

## Reaction sequence 2
(1) UDP-N-acetyl-alpha-D-glucosamine => UDP-2-acetamido-2,6-dideoxy-beta-L-arabino-hexos-4-ulose. UDP-N-acetyl-alpha-D-glucosamine <=> UDP-2-acetamido-2,6-dideoxy-beta-L-arabino-hexos-4-ulose + H2O (R09697, EC 4.2.1.115). Catalysed by UDP-N-acetylglucosamine 4,6-dehydratase: Q9312_18915.
(2) UDP-2-acetamido-2,6-dideoxy-beta-L-arabino-hexos-4-ulose <=> UDP-2-acetamido-2,6-dideoxy-beta-L-lyxo-4-hexulose (R12553, EC 1.1.1.367). Catalysed by UDP-2-acetamido-2,6-beta-L-arabino-hexul-4-ose reductase: Q9312_18920.
(3) UDP-2-acetamido-2,6-dideoxy-beta-L-lyxo-4-hexulose => UDP-2-acetamido-2,6-dideoxy-beta-L-talose. UDP-2-acetamido-2,6-dideoxy-beta-L-lyxo-4-hexulose + NADPH + H+ <=> UDP-2-acetamido-2,6-dideoxy-beta-L-talose + NADP+ (R12552, EC 1.1.1.367). Catalysed by UDP-2-acetamido-2,6-beta-L-arabino-hexul-4-ose reductase: Q9312_18920.
(4) UDP-2-acetamido-2,6-dideoxy-beta-L-talose <=> UDP-N-acetyl-beta-L-fucosamine (R10676, EC 5.1.3.28). Catalysed by UDP-N-acetyl-L-fucosamine synthase: wecB (Q9312_18925).

## Reaction sequence 3 (genes listed for only part of it)
(1) D-Glucose 1-phosphate => dTDP-glucose. dTTP + D-Glucose 1-phosphate <=> Diphosphate + dTDP-glucose (R02328, EC 2.7.7.24). Catalysed by glucose-1-phosphate thymidylyltransferase: rfbA (Q9312_18895).
(2) dTDP-glucose => dTDP-4-oxo-6-deoxy-D-glucose. dTDP-glucose <=> dTDP-4-oxo-6-deoxy-D-glucose + H2O (R06513, EC 4.2.1.46). Catalysed by dTDP-glucose 4,6-dehydratase: rfbB (Q9312_18890).
(3) dTDP-4-oxo-6-deoxy-D-glucose <=> dTDP-4-dehydro-beta-L-rhamnose (R06514, EC 5.1.3.13). Catalysed by dTDP-4-dehydrorhamnose 3,5-epimerase: rfbC (Q9312_18900).
(4) dTDP-4-dehydro-beta-L-rhamnose => dTDP-L-rhamnose. Reaction R02777. No gene is listed for this step.

## Reaction sequence 4 (genes listed for only part of it)
(1) UDP-N-acetyl-alpha-D-glucosamine => UDP-N-acetyl-2-amino-2-deoxy-D-glucuronate. UDP-N-acetyl-alpha-D-glucosamine + 2 NAD+ + H2O <=> UDP-N-acetyl-2-amino-2-deoxy-D-glucuronate + 2 NADH + 2 H+ (R00421, EC 1.1.1.136). Catalysed by UDP-N-acetyl-D-glucosamine/UDP-N-acetyl-D-galactosamine dehydrogenase: Q9312_05780.
(2) UDP-N-acetyl-2-amino-2-deoxy-D-glucuronate <=> UDP-N-acetyl-D-galactosaminuronic acid. Reaction R08706. No gene is listed for this step.
(3) From the substrate of step 1: UDP-N-acetyl-alpha-D-glucosamine => UDP-N-acetyl-D-galactosamine. Reaction R00418. No gene is listed for this step.
(4) UDP-N-acetyl-D-galactosamine => UDP-N-acetyl-D-galactosaminuronic acid. UDP-N-acetyl-D-galactosamine + 2 NAD+ + H2O <=> UDP-N-acetyl-D-galactosaminuronic acid + 2 NADH + 2 H+ (R06894, EC 1.1.1.-). Catalysed by UDP-N-acetyl-D-glucosamine/UDP-N-acetyl-D-galactosamine dehydrogenase: Q9312_05780.

## Further reactions
* UDP-N-acetyl-alpha-D-glucosamine => UDP-2-acetamido-4-dehydro-2,6-dideoxyglucose. UDP-N-acetyl-alpha-D-glucosamine <=> UDP-2-acetamido-4-dehydro-2,6-dideoxyglucose + H2O (R10266, EC 4.2.1.135). Catalysed by UDP-N-acetylglucosamine 4,6-dehydratase: Q9312_18975.
* UDP-glucose => UDP-glucuronate. UDP-glucose + H2O + 2 NAD+ <=> UDP-glucuronate + 2 NADH + 2 H+ (R00286, EC 1.1.1.22). Catalysed by UDPglucose 6-dehydrogenase: Q9312_19020.
* Sedoheptulose 7-phosphate <=> D-glycero-beta-D-manno-Heptose 7-phosphate (R05645, EC 5.3.1.28). Catalysed by D-sedoheptulose 7-phosphate isomerase: Q9312_07170.
* Sedoheptulose 7-phosphate <=> D-glycero-alpha-D-manno-Heptose 7-phosphate (R09769, EC 5.3.1.28). Catalysed by D-sedoheptulose 7-phosphate isomerase: Q9312_07170.
* D-Mannose 1-phosphate <=> GDP-mannose. GTP + D-Mannose 1-phosphate <=> Diphosphate + GDP-mannose (R00885, EC 2.7.7.13). Catalysed by mannose-1-phosphate guanylyltransferase / mannose-6-phosphate isomerase: Q9312_18830.
* D-Glucose 1-phosphate <=> UDP-glucose. UTP + D-Glucose 1-phosphate <=> Diphosphate + UDP-glucose (R00289, EC 2.7.7.9). Catalysed by UTP--glucose-1-phosphate uridylyltransferase: galU (Q9312_19015).
* N-Acetyl-alpha-D-glucosamine 1-phosphate => UDP-N-acetyl-alpha-D-glucosamine. UTP + N-Acetyl-alpha-D-glucosamine 1-phosphate <=> Diphosphate + UDP-N-acetyl-alpha-D-glucosamine (R00416, EC 2.7.7.23). Catalysed by bifunctional UDP-N-acetylglucosamine pyrophosphorylase / glucosamine-1-phosphate N-acetyltransferase: glmU (Q9312_12360).

## Compounds on the reference map, across all species
UDP-glucose; UDP-N-acetyl-alpha-D-glucosamine; GDP-mannose; D-Glucose 1-phosphate; CMP-N-acetylneuraminate; UDP-glucuronate; D-Ribulose 5-phosphate; UDP-N-acetyl-D-galactosamine; N-Acetylneuraminate; D-Mannose 6-phosphate; GDP-L-fucose; CDP-glucose; D-Mannose 1-phosphate; N-Acetyl-D-mannosamine; dTDP-4-dehydro-beta-L-rhamnose; dTDP-glucose; Ferricytochrome b5; Ferrocytochrome b5; D-Arabinose 5-phosphate; UDP-N-acetyl-D-mannosamine; 3-Deoxy-D-manno-octulosonate; CDP-4-dehydro-6-deoxy-D-glucose; GDP-4-dehydro-6-deoxy-D-mannose; CDP-abequose; UDP-L-rhamnose; UDP-L-iduronate; GDP-6-deoxy-D-talose; GDP-6-deoxy-D-mannose; dTDP-6-deoxy-beta-L-talose; dTDP-L-rhamnose; N-Glycoloyl-neuraminate; CDP-3,6-dideoxy-D-glucose; CDP-3,6-dideoxy-D-mannose; CMP-N-glycoloylneuraminate; UDP-4-dehydro-6-deoxy-D-glucose; CMP-3-deoxy-D-manno-octulosonate; N-Acetyl-D-mannosamine 6-phosphate; dTDP-4-amino-4,6-dideoxy-D-glucose; CDP-4-dehydro-3,6-dideoxy-D-glucose; dTDP-4-amino-4,6-dideoxy-D-galactose; 3-Deoxy-D-manno-octulosonate 8-phosphate; N-Acetyl-alpha-D-glucosamine 1-phosphate; UDP-N-acetyl-2-amino-2-deoxy-D-glucuronate; UDP-2-acetamido-4-dehydro-2,6-dideoxyglucose; UDP-2-acetamido-4-amino-2,4,6-trideoxy-alpha-D-glucose; Sedoheptulose 7-phosphate; dTDP-4-acetamido-4,6-dideoxy-D-glucose; UDP-N-acetyl-D-mannosaminouronate; N-Acetylneuraminate 9-phosphate; ADP-D-glycero-beta-D-manno-heptose; ADP-L-glycero-beta-D-manno-heptose; dTDP-D-fucose; D-glycero-beta-D-manno-Heptose 7-phosphate; D-glycero-beta-D-manno-Heptose 1-phosphate; D-glycero-beta-D-manno-Heptose 1,7-bisphosphate; dTDP-4-oxo-6-deoxy-D-glucose; dTDP-3-oxo-6-deoxy-D-glucose; dTDP-3-amino-3,6-dideoxy-D-glucose; UDP-N-acetyl-D-galactosaminuronic acid; UDP-L-Ara4N; UDP-L-Ara4FN; UDP-L-Ara4O; Undecaprenyl phosphate alpha-L-Ara4FN; Undecaprenyl phosphate alpha-L-Ara4N; CDP-4-dehydro-3,6-dideoxy-D-glucose epimer; CDP-ascarylose; UDP-4-keto-rhamnose; UDP-2,3-diacetamido-2,3-dideoxy-alpha-D-glucuronate; UDP-2,3-diacetamido-2,3-dideoxy-alpha-D-mannuronate; UDP-2-acetamido-2,6-dideoxy-beta-L-arabino-hexos-4-ulose; D-glycero-alpha-D-manno-Heptose 7-phosphate; D-glycero-alpha-D-manno-Heptose 1,7-bisphosphate; D-glycero-alpha-D-manno-Heptose 1-phosphate; GDP-D-glycero-alpha-D-manno-heptose; dTDP-3-amino-3,6-dideoxy-alpha-D-galactopyranose; dTDP-3-dehydro-6-deoxy-alpha-D-galactopyranose; UDP-4-amino-4,6-dideoxy-N-acetyl-beta-L-altrosamine; UDP-2,4-bis(acetamido)-2,4,6-trideoxy-beta-L-altropyranose; 2,4-Bis(acetamido)-2,4,6-trideoxy-beta-L-altropyranose; Pseudaminic acid; CMP-pseudaminic acid; dTDP-3-acetamido-3,6-dideoxy-alpha-D-galactopyranose; UDP-N,N'-diacetylbacillosamine; UDP-2-acetamido-3-amino-2,3-dideoxy-alpha-D-glucuronate; UDP-2-acetamido-2-deoxy-alpha-D-ribo-hex-3-uluronate; dTDP-4-acetamido-4,6-dideoxy-alpha-D-galactose; N,N'-Diacetyllegionaminate; CMP-N,N'-diacetyllegionaminate; 2,4-Diacetamido-2,4,6-trideoxy-D-mannopyranose; GDP-4-dehydro-3,6-dideoxy-alpha-D-mannose; GDP-beta-L-colitose; GDP-4-amino-4,6-dideoxy-alpha-D-mannose; GDP-4-acetamido-4,6-dideoxy-alpha-D-mannose; dTDP-alpha-D-fucofuranose; UDP-2-acetamido-2,6-dideoxy-beta-L-talose; UDP-2-acetamido-2,6-dideoxy-beta-L-lyxo-4-hexulose; UDP-N-acetyl-beta-L-fucosamine; 3-Deoxy-D-glycero-D-galacto-non-2-ulopyranosonate; 3-Deoxy-D-glycero-D-galacto-non-2-ulopyranosonate 9-phosphate; CMP-3-deoxy-D-glycero-D-galacto-non-2-ulopyranosonate; UDP-2-acetamido-2-deoxy-alpha-D-galacturonamide; UDP-2,3-dideoxy-2-acetamido-3-acetamidino-alpha-D-mannuronic acid; UDP-2-acetamido-4-(D-alanylamino)-2,4,6-trideoxy-alpha-D-glucopyranose; UDP-2-acetamido-4-(D-alanylamino)-2,4,6-trideoxy-alpha-D-mannopyranose; 2-Acetamido-4-(D-alanylamino)-2,4,6-trideoxy-D-mannopyranose; 5-N-Acetyl-7-N-(D-alanyl)-legionaminic acid; CMP-5-N-acetyl-7-N-(D-alanyl)-legionaminic acid; UDP-2,4-diacetamido-2,4,6-trideoxy-beta-L-idose; UDP-2,4-diacetamido-2,4,6-trideoxy-beta-L-gulose; 2,4-Diacetamido-2,4,6-trideoxy-beta-L-gulose; 5,7-Diacetamido-3,5,7,9-tetradeoxy-L-glycero-D-galacto-non-2-ulosonic acid; CMP-5,7-diacetamido-3,5,7,9-tetradeoxy-L-glycero-D-galacto-non-2-ulosonic acid; dTDP-3-acetamido-3,6-dideoxy-alpha-D-glucose; UDP-2-acetamido-2,6-dideoxy-alpha-D-galactose; UDP-2-acetamido-2,6-dideoxy-alpha-D-glucose; UDP-2,6-dideoxy-2-acetamidino-beta-L-galactose; UDP-4-amino-4,6-dideoxy-N-acetyl-beta-L-idosamine; GDP-N-formyl-alpha-D-perosamine; UDP-2-acetamido-4-amino-2,4,6-trideoxy-D-galactose; UDP-2-acetamido-2-deoxy-L-altruronic acid; UDP-N-acetyl-alpha-D-xylosamine; UDP-yelosamine

The pathway described above: O-Antigen nucleotide sugar biosynthesis - Pleionea litopenaei
KEGG pathway plei00541
Class: Metabolism > Glycan biosynthesis and metabolism

## Modules complete in this genome
* CMP-KDO biosynthesis, ribulose-5P => CMP-KDO (M00063)
* UDP-L-FucNAc biosynthesis, UDP-GlcNAc => UDP-L-FucNAc (M00923)

## Related pathways
* Pentose phosphate pathway; Fructose and mannose metabolism; Amino sugar and nucleotide sugar metabolism; Lipopolysaccharide biosynthesis
